MapMan bin: Solute transport > porins > outer membrane porin (OEP37)
Species: Miscanthus sinensis
Database: MapMan bin assignment (PLAZA 5.0)
Identifier: 24.4.5
Parent bin: Solute transport > porins

Genes assigned to this bin (4):
Misin15G089100, Misin07G400000, Misin08G195600, Misin14G072000
